Pentose phosphate pathway in Rhizocola hellebori

Class: Carbohydrate degradation. Proteins placed by automatic annotation (unreviewed entries).

Sub-pathway: D-glyceraldehyde 3-phosphate and beta-D-fructose 6-phosphate from D-ribose 5-phosphate and D-xylulose 5-phosphate (non-oxidative stage)
Step 2 of 3: transaldolase (EC 2.2.1.2). Genes: tal2 (Rhe02_31430, A0A8J3Q8D6)
  D-sedoheptulose 7-phosphate + D-glyceraldehyde 3-phosphate = D-erythrose 4-phosphate + beta-D-fructose 6-phosphate [RHEA:17053]

Sub-pathway: D-ribulose 5-phosphate from D-glucose 6-phosphate (oxidative stage)
Step 1 of 3: glucose-6-phosphate dehydrogenase (NADP(+)) (EC 1.1.1.49); glucose-6-phosphate dehydrogenase [NAD(P)(+)] (EC 1.1.1.363). Genes: zwf1 (Rhe02_16710, A0A8J3Q551), zwf (Rhe02_31410, A0A8J3Q7Y4)
  D-glucose 6-phosphate + NADP(+) = 6-phospho-D-glucono-1,5-lactone + NADPH + H(+) [RHEA:15841]
Step 2 of 3: 6-phosphogluconolactonase (EC 3.1.1.31). Genes: pgl (Rhe02_31390, A0A8J3Q811)
  6-phospho-D-glucono-1,5-lactone + H2O = 6-phospho-D-gluconate + H(+) [RHEA:12556]
